AMP biosynthesis via de novo pathway in Butyricicoccus porcorum

Class: Purine metabolism. Proteins placed by automatic annotation (unreviewed entries).

Sub-pathway: AMP from IMP
Step 1 of 2: adenylosuccinate synthase (EC 6.3.4.4). Genes: purA (CBW42_00780, A0A252F7Q0)
  IMP + L-aspartate + GTP = N(6)-(1,2-dicarboxyethyl)-AMP + GDP + phosphate + 2 H(+) [RHEA:15753]
Step 2 of 2: adenylosuccinate lyase (EC 4.3.2.2). Genes: CBW42_02260 (A0A252F6L8)
  N(6)-(1,2-dicarboxyethyl)-AMP = fumarate + AMP [RHEA:16853]
  (2S)-2-[5-amino-1-(5-phospho-beta-D-ribosyl)imidazole-4-carboxamido]succinate = 5-amino-1-(5-phospho-beta-D-ribosyl)imidazole-4-carboxamide + fumarate [RHEA:23920]
